iAZ900 (YeastsModels): Arabinose Metabolism
Organism: Saccharomyces cerevisiae S288C
3 reactions and 3 genes.

- D Arabinose + NADP+ -> D Arabinono 1 4 lactone + H + Nicotinamide adenine dinucleotide phosphate reduced in the cytosol. D arabinose 1 dehydrogenase NADP (EC 1.1.1.117), encoded by ARA1.
- D Arabinono 1 4 lactone + O2 <-> D erythro Ascorbate + Hydrogen peroxide in the cytosol. D arabinono 1 4 lactone oxidase (EC 1.1.3.37), encoded by ALO1.
- L Arabinose + H + Nicotinamide adenine dinucleotide phosphate reduced -> L Arabinitol + NADP+ in the cytosol. arabinose reductase (EC 1.1.1.21), encoded by GRE3.